# Lipid metabolism > fatty acid biosynthesis > fatty acid desaturation > delta-9 stearoyl-ACP desaturase

Organism: Spirodela polyrhiza
Source: MapMan bin assignment (PLAZA 5.0)

Genes assigned to this bin (7):
- Spipo5G0077600
- Spipo0G0123300
- Spipo0G0123400
- Spipo9G0033500
- Spipo0G0009200
- Spipo4G0091300
- Spipo32G0010700

Identifier: 5.1.7.2
Parent bin: Lipid metabolism > fatty acid biosynthesis > fatty acid desaturation
